Selenocysteinyl-tRNA(Sec) biosynthesis in Aliidiomarina haloalkalitolerans

Class: Aminoacyl-tRNA biosynthesis. Proteins placed by automatic annotation (unreviewed entries).

Sub-pathway: L-seryl-tRNA(Sec) from L-serine and tRNA(Sec)
Step 1 of 1: serine--tRNA ligase (EC 6.1.1.11). Genes: serS (CWE06_01835, A0A432VY44)
  tRNA(Sec) + L-serine + ATP = L-seryl-tRNA(Sec) + AMP + diphosphate + H(+) [RHEA:42580]
  tRNA(Ser) + L-serine + ATP = L-seryl-tRNA(Ser) + AMP + diphosphate + H(+) [RHEA:12292]
